One subsystem of EMBL GEMs Lactobacillus backii TMW 1 1989, a genome-scale metabolic model of Lactobacillus backii TMW 1 1989: 4 reactions and 1 gene.
The model file names no subsystems; reactions are grouped by the subsystem or pathway that their identifiers have in BiGG, VMH, KEGG or MetaCyc, so a group may be only a fragment of its pathway.

1. 3OXOADPt LPAREN ex RPAREN
   3-Oxoadipate [extracellular space] <=> 3-Oxoadipate [periplasm]

2. Fe-enterobactin transport via ton system (extracellular)
   Fe-enterobactin [extracellular space] + H+ [periplasm] => H+ [cytosol] + Fe-enterobactin [periplasm]

3. 4-hydroxyphenylacetate transport via diffusion (extracellular to periplasm)
   4-Hydroxyphenylacetate [extracellular space] <=> 4-Hydroxyphenylacetate [periplasm]
   Genes: AYR53_RS02875

4. Protoheme transport irreversible out via diffusion (periplasm to extracellular)
   Protoheme [periplasm] => Protoheme [extracellular space]

Subsystem: Transport, Outer Membrane